Path2Models BMID000000141075: One carbon pool by folate
Organism: Zinderia insecticola (strain CARI)
4 reactions and 2 genes.
The model assigns no subsystems; reactions are grouped by the KEGG pathway of their KEGG reaction, so a group may be only a fragment of its pathway. Arrows are two-way because the pipeline did not curate directions.

- L-methionine zwitterion + (6S)-5,6,7,8-tetrahydrofolate <-> homocysteine zwitterion + 5-methyltetrahydrofolate(2-) in the intracellular. 5-Methyltetrahydrofolate:L-homocysteine S-methyltransferase (EC 2.1.1.13, 2.1.1.14), encoded by ZICARI_228.
- 2 H(+) + 2 reduced ferredoxin + (6R)-5,10-methylenetetrahydrofolate <-> 2 oxidized ferredoxin + 5-methyltetrahydrofolate(2-) in the intracellular. 5-methyltetrahydrofolate:ferredoxin oxidoreductase (EC 1.5.7.1), encoded by ZICARI_229.
- H(+) + (6R)-5,10-methylenetetrahydrofolate + NADPH <-> 5-methyltetrahydrofolate(2-) + NADP(+) in the intracellular. 5-methyltetrahydrofolate:NADP+ oxidoreductase (EC 1.5.1.20, 1.7.99.5), encoded by ZICARI_229.
- H(+) + NADH(2-) + (6R)-5,10-methylenetetrahydrofolate <-> 5-methyltetrahydrofolate(2-) + NAD(+) in the intracellular. 5-methyltetrahydrofolate:NAD+ oxidoreductase (EC 1.5.1.20), encoded by ZICARI_229.

Genes: ZICARI_228, ZICARI_229